Organism: Sulfurospirillum diekertiae. Proteins placed by automatic annotation (unreviewed entries).

Sub-pathway: AMP from IMP
Step 1 of 2: adenylosuccinate synthase (EC 6.3.4.4). Genes: purA (Sdiek1_2489, A0A1Y0HND3)
  IMP + L-aspartate + GTP = N(6)-(1,2-dicarboxyethyl)-AMP + GDP + phosphate + 2 H(+) [RHEA:15753]
Step 2 of 2: adenylosuccinate lyase (EC 4.3.2.2). Genes: Sdiek1_0088 (A0A1Y0HGY6)
  (2S)-2-[5-amino-1-(5-phospho-beta-D-ribosyl)imidazole-4-carboxamido]succinate = 5-amino-1-(5-phospho-beta-D-ribosyl)imidazole-4-carboxamide + fumarate [RHEA:23920]
  N(6)-(1,2-dicarboxyethyl)-AMP = fumarate + AMP [RHEA:16853]

Pathway: AMP biosynthesis via de novo pathway (purine metabolism) in Sulfurospirillum diekertiae.
